Organism: Luteibaculum oceani. Proteins placed by automatic annotation (unreviewed entries).

Sub-pathway: CDP-diacylglycerol from sn-glycerol 3-phosphate
Step 3 of 3: phosphatidate cytidylyltransferase (EC 2.7.7.41). Genes: FRX97_04305 (A0A5C6VAB5)
  a 1,2-diacyl-sn-glycero-3-phosphate + CTP + H(+) = a CDP-1,2-diacyl-sn-glycerol + diphosphate [RHEA:16229]

Pathway: CDP-diacylglycerol biosynthesis (phospholipid metabolism) in Luteibaculum oceani.
